Fatty acid biosynthesis - Streptomyces rapamycinicus
KEGG pathway src00061
Organism: Streptomyces rapamycinicus (Prokaryotes > Bacteria > Actinomycetota > Streptomyces)
The steps and any description are KEGG's general ones. This genome's genes are matched to them by orthology.
Class: Metabolism > Lipid metabolism

Fatty acid biosynthesis, elongation (module M00083, complete in this genome):
1) Acetyl-[acyl-carrier protein] + Malonyl-[acyl-carrier protein] => Acetoacetyl-[acp]. Acetyl-[acyl-carrier protein] + Malonyl-[acyl-carrier protein] <=> Acetoacetyl-[acp] + CO2 + Acyl-carrier protein (R04355, EC 2.3.1.179). Catalysed by 3-oxoacyl-[acyl-carrier-protein] synthase II: M271_02945, M271_04700, M271_05590, M271_09735, M271_27615, M271_27625, M271_27640, M271_30615, M271_30620, M271_30625, M271_30635, M271_30640, M271_33365, M271_40505, M271_43895, M271_43905, M271_43935, M271_49090.
2) Acetoacetyl-[acp] <=> (3R)-3-Hydroxybutanoyl-[acyl-carrier protein]. (3R)-3-Hydroxybutanoyl-[acyl-carrier protein] + NADP+ <=> Acetoacetyl-[acp] + NADPH + H+ (R04533, EC 1.1.1.100). Catalysed by 3-oxoacyl-[acyl-carrier protein] reductase: M271_00790, M271_01595, M271_04300, M271_06315, M271_12375, M271_20020, M271_27650, M271_30690, M271_30855, M271_31375, M271_36085, M271_37090, M271_37230, M271_39895, M271_40530, M271_42090, M271_43955, M271_44225, M271_44505, M271_45035, M271_46205, M271_48570, M271_49060.
3) (3R)-3-Hydroxybutanoyl-[acyl-carrier protein] <=> But-2-enoyl-[acyl-carrier protein]. (3R)-3-Hydroxybutanoyl-[acyl-carrier protein] <=> But-2-enoyl-[acyl-carrier protein] + H2O (R04428, EC 4.2.1.59). Catalysed by 3-hydroxyacyl-[acyl-carrier-protein] dehydratase: M271_27730, M271_27735, M271_30680, M271_30685, M271_43945, M271_43950.
4) But-2-enoyl-[acyl-carrier protein] <=> Butyryl-[acp]. Butyryl-[acp] + NADP+ <=> But-2-enoyl-[acyl-carrier protein] + NADPH + H+ (R04430, EC 1.3.1.104). Catalysed by enoyl-[acyl-carrier protein] reductase III: M271_30645.
5) Butyryl-[acp] + Malonyl-[acyl-carrier protein] => 3-Oxohexanoyl-[acp]. Butyryl-[acp] + Malonyl-[acyl-carrier protein] <=> 3-Oxohexanoyl-[acp] + CO2 + Acyl-carrier protein (R04952, EC 2.3.1.179). Catalysed by 3-oxoacyl-[acyl-carrier-protein] synthase II: M271_02945, M271_04700, M271_05590, M271_09735, M271_27615, M271_27625, M271_27640, M271_30615, M271_30620, M271_30625, M271_30635, M271_30640, M271_33365, M271_40505, M271_43895, M271_43905, M271_43935, M271_49090.
6) 3-Oxohexanoyl-[acp] <=> (3R)-3-Hydroxyhexanoyl-[acyl-carrier protein]. (3R)-3-Hydroxyhexanoyl-[acyl-carrier protein] + NADP+ <=> 3-Oxohexanoyl-[acp] + NADPH + H+ (R04953, EC 1.1.1.100). Catalysed by 3-oxoacyl-[acyl-carrier protein] reductase: M271_00790, M271_01595, M271_04300, M271_06315, M271_12375, M271_20020, M271_27650, M271_30690, M271_30855, M271_31375, M271_36085, M271_37090, M271_37230, M271_39895, M271_40530, M271_42090, M271_43955, M271_44225, M271_44505, M271_45035, M271_46205, M271_48570, M271_49060.
7) (3R)-3-Hydroxyhexanoyl-[acyl-carrier protein] <=> trans-Hex-2-enoyl-[acp]. (3R)-3-Hydroxyhexanoyl-[acyl-carrier protein] <=> trans-Hex-2-enoyl-[acp] + H2O (R04954, EC 4.2.1.59). Catalysed by 3-hydroxyacyl-[acyl-carrier-protein] dehydratase: M271_27730, M271_27735, M271_30680, M271_30685, M271_43945, M271_43950.
8) trans-Hex-2-enoyl-[acp] <=> Hexanoyl-[acp]. Hexanoyl-[acp] + NADP+ <=> trans-Hex-2-enoyl-[acp] + NADPH + H+ (R04956, EC 1.3.1.104). Catalysed by enoyl-[acyl-carrier protein] reductase III: M271_30645.
9) Hexanoyl-[acp] + Malonyl-[acyl-carrier protein] => 3-Oxooctanoyl-[acp]. Hexanoyl-[acp] + Malonyl-[acyl-carrier protein] <=> 3-Oxooctanoyl-[acp] + CO2 + Acyl-carrier protein (R04957, EC 2.3.1.179). Catalysed by 3-oxoacyl-[acyl-carrier-protein] synthase II: M271_02945, M271_04700, M271_05590, M271_09735, M271_27615, M271_27625, M271_27640, M271_30615, M271_30620, M271_30625, M271_30635, M271_30640, M271_33365, M271_40505, M271_43895, M271_43905, M271_43935, M271_49090.
10) 3-Oxooctanoyl-[acp] <=> (3R)-3-Hydroxyoctanoyl-[acyl-carrier protein]. (3R)-3-Hydroxyoctanoyl-[acyl-carrier protein] + NADP+ <=> 3-Oxooctanoyl-[acp] + NADPH + H+ (R04536, EC 1.1.1.100). Catalysed by 3-oxoacyl-[acyl-carrier protein] reductase: M271_00790, M271_01595, M271_04300, M271_06315, M271_12375, M271_20020, M271_27650, M271_30690, M271_30855, M271_31375, M271_36085, M271_37090, M271_37230, M271_39895, M271_40530, M271_42090, M271_43955, M271_44225, M271_44505, M271_45035, M271_46205, M271_48570, M271_49060.
11) (3R)-3-Hydroxyoctanoyl-[acyl-carrier protein] <=> trans-Oct-2-enoyl-[acp]. (3R)-3-Hydroxyoctanoyl-[acyl-carrier protein] <=> trans-Oct-2-enoyl-[acp] + H2O (R04537, EC 4.2.1.59). Catalysed by 3-hydroxyacyl-[acyl-carrier-protein] dehydratase: M271_27730, M271_27735, M271_30680, M271_30685, M271_43945, M271_43950.
12) trans-Oct-2-enoyl-[acp] <=> Octanoyl-[acp]. Octanoyl-[acp] + NADP+ <=> trans-Oct-2-enoyl-[acp] + NADPH + H+ (R04959, EC 1.3.1.104). Catalysed by enoyl-[acyl-carrier protein] reductase III: M271_30645.
13) Octanoyl-[acp] + Malonyl-[acyl-carrier protein] => 3-Oxodecanoyl-[acp]. Octanoyl-[acp] + Malonyl-[acyl-carrier protein] <=> 3-Oxodecanoyl-[acp] + CO2 + Acyl-carrier protein (R04960, EC 2.3.1.179). Catalysed by 3-oxoacyl-[acyl-carrier-protein] synthase II: M271_02945, M271_04700, M271_05590, M271_09735, M271_27615, M271_27625, M271_27640, M271_30615, M271_30620, M271_30625, M271_30635, M271_30640, M271_33365, M271_40505, M271_43895, M271_43905, M271_43935, M271_49090.
14) 3-Oxodecanoyl-[acp] <=> (3R)-3-Hydroxydecanoyl-[acyl-carrier protein]. (3R)-3-Hydroxydecanoyl-[acyl-carrier protein] + NADP+ <=> 3-Oxodecanoyl-[acp] + NADPH (R04534, EC 1.1.1.100). Catalysed by 3-oxoacyl-[acyl-carrier protein] reductase: M271_00790, M271_01595, M271_04300, M271_06315, M271_12375, M271_20020, M271_27650, M271_30690, M271_30855, M271_31375, M271_36085, M271_37090, M271_37230, M271_39895, M271_40530, M271_42090, M271_43955, M271_44225, M271_44505, M271_45035, M271_46205, M271_48570, M271_49060.
15) (3R)-3-Hydroxydecanoyl-[acyl-carrier protein] <=> trans-Dec-2-enoyl-[acp]. (3R)-3-Hydroxydecanoyl-[acyl-carrier protein] <=> trans-Dec-2-enoyl-[acp] + H2O (R04535, EC 4.2.1.59). Catalysed by 3-hydroxyacyl-[acyl-carrier-protein] dehydratase: M271_27730, M271_27735, M271_30680, M271_30685, M271_43945, M271_43950.
16) trans-Dec-2-enoyl-[acp] <=> Decanoyl-[acp]. Decanoyl-[acp] + NADP+ <=> trans-Dec-2-enoyl-[acp] + NADPH + H+ (R04962, EC 1.3.1.104). Catalysed by enoyl-[acyl-carrier protein] reductase III: M271_30645.
17) Decanoyl-[acp] + Malonyl-[acyl-carrier protein] => 3-Oxododecanoyl-[acp]. Decanoyl-[acp] + Malonyl-[acyl-carrier protein] <=> 3-Oxododecanoyl-[acp] + CO2 + Acyl-carrier protein (R04963, EC 2.3.1.179). Catalysed by 3-oxoacyl-[acyl-carrier-protein] synthase II: M271_02945, M271_04700, M271_05590, M271_09735, M271_27615, M271_27625, M271_27640, M271_30615, M271_30620, M271_30625, M271_30635, M271_30640, M271_33365, M271_40505, M271_43895, M271_43905, M271_43935, M271_49090.
18) 3-Oxododecanoyl-[acp] <=> (3R)-3-Hydroxydodecanoyl-[acyl-carrier protein]. (3R)-3-Hydroxydodecanoyl-[acyl-carrier protein] + NADP+ <=> 3-Oxododecanoyl-[acp] + NADPH + H+ (R04964, EC 1.1.1.100). Catalysed by 3-oxoacyl-[acyl-carrier protein] reductase: M271_00790, M271_01595, M271_04300, M271_06315, M271_12375, M271_20020, M271_27650, M271_30690, M271_30855, M271_31375, M271_36085, M271_37090, M271_37230, M271_39895, M271_40530, M271_42090, M271_43955, M271_44225, M271_44505, M271_45035, M271_46205, M271_48570, M271_49060.
19) (3R)-3-Hydroxydodecanoyl-[acyl-carrier protein] <=> trans-Dodec-2-enoyl-[acp]. (3R)-3-Hydroxydodecanoyl-[acyl-carrier protein] <=> trans-Dodec-2-enoyl-[acp] + H2O (R04965, EC 4.2.1.59). Catalysed by 3-hydroxyacyl-[acyl-carrier-protein] dehydratase: M271_27730, M271_27735, M271_30680, M271_30685, M271_43945, M271_43950.
20) trans-Dodec-2-enoyl-[acp] <=> Dodecanoyl-[acyl-carrier protein]. Dodecanoyl-[acyl-carrier protein] + NADP+ <=> trans-Dodec-2-enoyl-[acp] + NADPH + H+ (R04725, EC 1.3.1.104). Catalysed by enoyl-[acyl-carrier protein] reductase III: M271_30645.
21) Dodecanoyl-[acyl-carrier protein] + Malonyl-[acyl-carrier protein] => 3-Oxotetradecanoyl-[acp]. Dodecanoyl-[acyl-carrier protein] + Malonyl-[acyl-carrier protein] <=> 3-Oxotetradecanoyl-[acp] + CO2 + Acyl-carrier protein (R04726, EC 2.3.1.179). Catalysed by 3-oxoacyl-[acyl-carrier-protein] synthase II: M271_02945, M271_04700, M271_05590, M271_09735, M271_27615, M271_27625, M271_27640, M271_30615, M271_30620, M271_30625, M271_30635, M271_30640, M271_33365, M271_40505, M271_43895, M271_43905, M271_43935, M271_49090.
22) 3-Oxotetradecanoyl-[acp] <=> (3R)-3-Hydroxytetradecanoyl-[acyl-carrier protein]. (3R)-3-Hydroxytetradecanoyl-[acyl-carrier protein] + NADP+ <=> 3-Oxotetradecanoyl-[acp] + NADPH + H+ (R04566, EC 1.1.1.100). Catalysed by 3-oxoacyl-[acyl-carrier protein] reductase: M271_00790, M271_01595, M271_04300, M271_06315, M271_12375, M271_20020, M271_27650, M271_30690, M271_30855, M271_31375, M271_36085, M271_37090, M271_37230, M271_39895, M271_40530, M271_42090, M271_43955, M271_44225, M271_44505, M271_45035, M271_46205, M271_48570, M271_49060.
23) (3R)-3-Hydroxytetradecanoyl-[acyl-carrier protein] <=> trans-Tetradec-2-enoyl-[acp]. (3R)-3-Hydroxytetradecanoyl-[acyl-carrier protein] <=> trans-Tetradec-2-enoyl-[acp] + H2O (R04568, EC 4.2.1.59). Catalysed by 3-hydroxyacyl-[acyl-carrier-protein] dehydratase: M271_27730, M271_27735, M271_30680, M271_30685, M271_43945, M271_43950.
24) trans-Tetradec-2-enoyl-[acp] <=> Tetradecanoyl-[acp]. Tetradecanoyl-[acp] + NADP+ <=> trans-Tetradec-2-enoyl-[acp] + NADPH + H+ (R04967, EC 1.3.1.104). Catalysed by enoyl-[acyl-carrier protein] reductase III: M271_30645.
25) Tetradecanoyl-[acp] + Malonyl-[acyl-carrier protein] => 3-Oxohexadecanoyl-[acp]. Tetradecanoyl-[acp] + Malonyl-[acyl-carrier protein] <=> 3-Oxohexadecanoyl-[acp] + CO2 + Acyl-carrier protein (R04968, EC 2.3.1.179). Catalysed by 3-oxoacyl-[acyl-carrier-protein] synthase II: M271_02945, M271_04700, M271_05590, M271_09735, M271_27615, M271_27625, M271_27640, M271_30615, M271_30620, M271_30625, M271_30635, M271_30640, M271_33365, M271_40505, M271_43895, M271_43905, M271_43935, M271_49090.
26) 3-Oxohexadecanoyl-[acp] <=> (3R)-3-Hydroxypalmitoyl-[acyl-carrier protein]. (3R)-3-Hydroxypalmitoyl-[acyl-carrier protein] + NADP+ <=> 3-Oxohexadecanoyl-[acp] + NADPH + H+ (R04543, EC 1.1.1.100). Catalysed by 3-oxoacyl-[acyl-carrier protein] reductase: M271_00790, M271_01595, M271_04300, M271_06315, M271_12375, M271_20020, M271_27650, M271_30690, M271_30855, M271_31375, M271_36085, M271_37090, M271_37230, M271_39895, M271_40530, M271_42090, M271_43955, M271_44225, M271_44505, M271_45035, M271_46205, M271_48570, M271_49060.
27) (3R)-3-Hydroxypalmitoyl-[acyl-carrier protein] <=> trans-Hexadec-2-enoyl-[acp]. (3R)-3-Hydroxypalmitoyl-[acyl-carrier protein] <=> trans-Hexadec-2-enoyl-[acp] + H2O (R04544, EC 4.2.1.59). Catalysed by 3-hydroxyacyl-[acyl-carrier-protein] dehydratase: M271_27730, M271_27735, M271_30680, M271_30685, M271_43945, M271_43950.
28) trans-Hexadec-2-enoyl-[acp] <=> Hexadecanoyl-[acp]. Hexadecanoyl-[acp] + NADP+ <=> trans-Hexadec-2-enoyl-[acp] + NADPH + H+ (R04970, EC 1.3.1.104). Catalysed by enoyl-[acyl-carrier protein] reductase III: M271_30645.

Fatty acid biosynthesis, initiation (module M00082, partly present):
1) Acetyl-CoA <=> Malonyl-CoA. ATP + Acetyl-CoA + HCO3- <=> ADP + Orthophosphate + Malonyl-CoA (R00742, EC 6.4.1.2). Catalysed by acetyl-CoA/propionyl-CoA/long-chain acyl-CoA carboxylase, biotin carboxylase, biotin carboxyl carrier protein: M271_49155.
2) Malonyl-CoA => Malonyl-[acyl-carrier protein]. Malonyl-CoA + Acyl-carrier protein <=> CoA + Malonyl-[acyl-carrier protein] (R01626, EC 2.3.1.39). Catalysed by [acyl-carrier-protein] S-malonyltransferase: M271_04615, M271_30670, M271_31675, M271_33380, M271_46345.
3) From the substrate of step 1: Acetyl-CoA => Acetyl-[acyl-carrier protein]. Reaction R01624. No gene is listed for this step.
4) Acetyl-[acyl-carrier protein] + Malonyl-[acyl-carrier protein] => Acetoacetyl-[acp]. Reaction R04355 (M271_02945, M271_04700, M271_05590, M271_09735, M271_27615, M271_27625, M271_27640, M271_30615, M271_30620, M271_30625, M271_30635, M271_30640, M271_33365, M271_40505, M271_43895, M271_43905, M271_43935, M271_49090), as in step 1 of module M00083.
* Alternative to steps 3-4: Acetyl-CoA + Malonyl-[acyl-carrier protein] => Acetoacetyl-[acp]. Acetyl-CoA + Malonyl-[acyl-carrier protein] <=> Acetoacetyl-[acp] + CoA + CO2 (R10707, EC 2.3.1.180). Catalysed by 3-oxoacyl-[acyl-carrier-protein] synthase III: M271_17610, M271_33375, M271_41260.

Further reactions:
* Hexadecanoic acid => Palmitoyl-CoA. ATP + Hexadecanoic acid + CoA <=> AMP + Palmitoyl-CoA + Diphosphate (R01280, EC 6.2.1.3). Catalysed by long-chain-fatty-acid---CoA ligase: M271_04620, M271_12020, M271_12155, M271_12190, M271_12755, M271_31695, M271_32415, M271_35680, M271_38085, M271_43340, M271_43385, M271_46330, M271_49465, M271_49810, M271_50565.
* Acyl-[acyl-carrier protein] + Malonyl-[acyl-carrier protein] => 3-Oxoacyl-[acyl-carrier protein]. Acyl-[acyl-carrier protein] + Malonyl-[acyl-carrier protein] <=> 3-Oxoacyl-[acyl-carrier protein] + CO2 + Acyl-carrier protein (R02768, EC 2.3.1.179). Catalysed by 3-oxoacyl-[acyl-carrier-protein] synthase II: M271_02945, M271_04700, M271_05590, M271_09735, M271_27615, M271_27625, M271_27640, M271_30615, M271_30620, M271_30625, M271_30635, M271_30640, M271_33365, M271_40505, M271_43895, M271_43905, M271_43935, M271_49090.
* 3-Oxoacyl-[acyl-carrier protein] <=> (3R)-3-Hydroxyacyl-[acyl-carrier protein]. (3R)-3-Hydroxyacyl-[acyl-carrier protein] + NADP+ <=> 3-Oxoacyl-[acyl-carrier protein] + NADPH + H+ (R02767, EC 1.1.1.100). Catalysed by 3-oxoacyl-[acyl-carrier protein] reductase: M271_00790, M271_01595, M271_04300, M271_06315, M271_12375, M271_20020, M271_27650, M271_30690, M271_30855, M271_31375, M271_36085, M271_37090, M271_37230, M271_39895, M271_40530, M271_42090, M271_43955, M271_44225, M271_44505, M271_45035, M271_46205, M271_48570, M271_49060.
* (3R)-3-Hydroxyacyl-[acyl-carrier protein] <=> trans-2,3-Dehydroacyl-[acyl-carrier protein]. (3R)-3-Hydroxyacyl-[acyl-carrier protein] <=> trans-2,3-Dehydroacyl-[acyl-carrier protein] + H2O (R10208, EC 4.2.1.59). Catalysed by 3-hydroxyacyl-[acyl-carrier-protein] dehydratase: M271_27730, M271_27735, M271_30680, M271_30685, M271_43945, M271_43950.
* trans-2,3-Dehydroacyl-[acyl-carrier protein] <=> Acyl-[acyl-carrier protein]. Acyl-[acyl-carrier protein] + NADP+ <=> trans-2,3-Dehydroacyl-[acyl-carrier protein] + NADPH + H+ (R01404, EC 1.3.1.104). Catalysed by enoyl-[acyl-carrier protein] reductase III: M271_30645.
* Hexadecanoyl-[acp] + Malonyl-[acyl-carrier protein] => 3-Oxostearoyl-[acp]. Hexadecanoyl-[acp] + Malonyl-[acyl-carrier protein] <=> 3-Oxostearoyl-[acp] + Acyl-carrier protein + CO2 (R07762, EC 2.3.1.179). Catalysed by 3-oxoacyl-[acyl-carrier-protein] synthase II: M271_02945, M271_04700, M271_05590, M271_09735, M271_27615, M271_27625, M271_27640, M271_30615, M271_30620, M271_30625, M271_30635, M271_30640, M271_33365, M271_40505, M271_43895, M271_43905, M271_43935, M271_49090.
* 3-Oxostearoyl-[acp] <=> (3R)-3-Hydroxyoctadecanoyl-[acyl-carrier protein]. 3-Oxostearoyl-[acp] + NADPH + H+ <=> (3R)-3-Hydroxyoctadecanoyl-[acyl-carrier protein] + NADP+ (R07763, EC 1.1.1.100). Catalysed by 3-oxoacyl-[acyl-carrier protein] reductase: M271_00790, M271_01595, M271_04300, M271_06315, M271_12375, M271_20020, M271_27650, M271_30690, M271_30855, M271_31375, M271_36085, M271_37090, M271_37230, M271_39895, M271_40530, M271_42090, M271_43955, M271_44225, M271_44505, M271_45035, M271_46205, M271_48570, M271_49060.
* (3R)-3-Hydroxyoctadecanoyl-[acyl-carrier protein] <=> (2E)-Octadecenoyl-[acp]. (3R)-3-Hydroxyoctadecanoyl-[acyl-carrier protein] <=> (2E)-Octadecenoyl-[acp] + H2O (R07764, EC 2.3.1.-, 4.2.1.-). Catalysed by 3-hydroxyacyl-[acyl-carrier-protein] dehydratase: M271_27730, M271_27735, M271_30680, M271_30685, M271_43945, M271_43950.
* Octadecanoyl-[acyl-carrier protein] => Oleoyl-[acyl-carrier protein]. Octadecanoyl-[acyl-carrier protein] + 2 Reduced ferredoxin + Oxygen + 2 H+ <=> Oleoyl-[acyl-carrier protein] + 2 Oxidized ferredoxin + 2 H2O (R03370, EC 1.14.19.2). Catalysed by acyl-[acyl-carrier protein] desaturase: M271_31985.
* Hexadecanoyl-[acp] => Hexadecenoyl-[acyl-carrier protein]. Hexadecanoyl-[acp] + 2 Reduced ferredoxin + Oxygen + 2 H+ <=> Hexadecenoyl-[acyl-carrier protein] + 2 Oxidized ferredoxin + 2 H2O (R08161, EC 1.14.19.2). Catalysed by acyl-[acyl-carrier protein] desaturase: M271_31985.
* Long-chain fatty acid => Long-chain acyl-CoA. ATP + Long-chain fatty acid + CoA <=> AMP + Diphosphate + Long-chain acyl-CoA (R00390, EC 6.2.1.3). Catalysed by long-chain-fatty-acid---CoA ligase: M271_04620, M271_12020, M271_12155, M271_12190, M271_12755, M271_31695, M271_32415, M271_35680, M271_38085, M271_43340, M271_43385, M271_46330, M271_49465, M271_49810, M271_50565.

Modules complete in this genome:
* beta-Oxidation, acyl-CoA synthesis (M00086)
* Fatty acid biosynthesis, elongation (M00083)
